D-ribose degradation in Thermosipho japonicus

Class: Carbohydrate metabolism. Proteins placed by automatic annotation (unreviewed entries).

Sub-pathway: D-ribose 5-phosphate from beta-D-ribopyranose
Step 2 of 2: ribokinase (EC 2.7.1.15). Genes: rbsK (HNP65_001162, A0A841GTL8)
  D-ribose + ATP = D-ribose 5-phosphate + ADP + H(+) [RHEA:13697]
